Streptomycin biosynthesis - Parabacteroides sp. CT06
KEGG pathway parc00521
Organism: Parabacteroides sp. CT06 (Prokaryotes > Bacteria > Bacteroidota > Parabacteroides)
The steps and any description are KEGG's general ones. This genome's genes are matched to them by orthology.
Class: Metabolism > Biosynthesis of other secondary metabolites

Streptomycin is an aminocyclitol-aminoglycoside antibiotic produced by Streptomyces griseus. Streptomycin consists of aminocyclitol (streptidine), 6-deoxyhexose (streptose), and N-methyl-L-glucosamine moieties, which are formed by independent biosynthetic pathways. All of the moieties are derived from D-glucose. The streptidine moiety is synthesized via myo-inositol, which is then oxidized at C-1 and transaminated to give scyllo-inosamine. After phosphorylation, the compound is transamidinated by arginine. The same procedure is repeated at the C-3 position. The streptose moiety is made from D-glucose via a dTDP-glucose pathway. The exact biosynthetic route for the N-methyl-L-glucosamine moiety is unknown, though the biosynthetic gene cluster have been proposed.

dTDP-L-Rha biosynthesis, Glc-1P => dTDP-L-Rha (module M00793, complete in this genome):
Step 1: D-Glucose 1-phosphate => dTDP-glucose. dTTP + D-Glucose 1-phosphate <=> Diphosphate + dTDP-glucose (R02328, EC 2.7.7.24). Catalysed by glucose-1-phosphate thymidylyltransferase: rfbA (CI960_07200).
Step 2: dTDP-glucose => dTDP-4-oxo-6-deoxy-D-glucose. dTDP-glucose <=> dTDP-4-oxo-6-deoxy-D-glucose + H2O (R06513, EC 4.2.1.46). Catalysed by dTDP-glucose 4,6-dehydratase: rfbB (CI960_13430).
Step 3: dTDP-4-oxo-6-deoxy-D-glucose <=> dTDP-4-dehydro-beta-L-rhamnose (R06514, EC 5.1.3.13). Catalysed by dTDP-4-dehydrorhamnose 3,5-epimerase: rfbC (CI960_13425), rfbC (CI960_11230).
Step 4: dTDP-4-dehydro-beta-L-rhamnose => dTDP-L-rhamnose. dTDP-L-rhamnose + NADP+ <=> dTDP-4-dehydro-beta-L-rhamnose + NADPH + H+ (R02777, EC 1.1.1.133). Catalysed by dTDP-4-dehydrorhamnose reductase: rfbD (CI960_18805).

Further reactions:
  D-Glucose 1-phosphate <=> D-Glucose 6-phosphate (R08639, EC 5.4.2.2). Catalysed by phosphoglucomutase: CI960_16915.
  1D-myo-Inositol 3-phosphate => myo-Inositol. 1D-myo-Inositol 3-phosphate + H2O <=> myo-Inositol + Orthophosphate (R01187, EC 3.1.3.25). Catalysed by myo-inositol-1(or 4)-monophosphatase: CI960_19555.
  myo-Inositol => 2,4,6/3,5-Pentahydroxycyclohexanone. myo-Inositol + NAD+ <=> 2,4,6/3,5-Pentahydroxycyclohexanone + NADH + H+ (R01183, EC 1.1.1.18). Catalysed by myo-inositol 2-dehydrogenase / D-chiro-inositol 1-dehydrogenase: CI960_09485.
  D-Glucose => D-Glucose 6-phosphate. ATP + D-Glucose <=> ADP + D-Glucose 6-phosphate (R00299, EC 2.7.1.1, 2.7.1.2). Catalysed by hexokinase: CI960_09965; glucokinase: CI960_01060, CI960_06515, CI960_20625, CI960_14415, CI960_05545.

Modules complete in this genome:
  dTDP-L-Rha biosynthesis, Glc-1P => dTDP-L-Rha (M00793)
